XMP biosynthesis via de novo pathway in Paenibacillus anaericanus

Class: Purine metabolism. Proteins placed by automatic annotation (unreviewed entries).

Sub-pathway: XMP from IMP
Step 1 of 1: IMP dehydrogenase (EC 1.1.1.205). Genes: guaB (EJP82_26905, A0A433XVT3)
  IMP + NAD(+) + H2O = XMP + NADH + H(+) [RHEA:11708]
